Pathway: Ribosome - Trichechus manatus latirostris (Florida manatee)
KEGG pathway tmu03010
Organism: Trichechus manatus latirostris (Florida manatee) (Eukaryotes > Animals > Mammals > other Eutheria)
Projected from a reference pathway through KEGG orthologs, so not all of it need apply to this organism.
Class: Genetic Information Processing > Translation

[Genes]
  111822121: large subunit 5S ribosomal RNA [K01981]
  MRPL1 (101349399): large subunit ribosomal protein L1 [K02863]
  MRPL10 (101346136): large subunit ribosomal protein L10 [K02864]
  RPL10A (101360982): 60S ribosomal protein L10a [K02865]
  RPL10L (101342791): 60S ribosomal protein L10-like isoform X1 [K02866]
  RPL10 (101344695): 60S ribosomal protein L10 [K02866]
  MRPL11 (101353257): large subunit ribosomal protein L11 [K02867]
  RPL11 (101356805): 60S ribosomal protein L11 [K02868]
  RPL12 (101345447): 60S ribosomal protein L12 [K02870]
  MRPL13 (101343319): large subunit ribosomal protein L13 [K02871]
  RPL13A (101350823): 60S ribosomal protein L13a [K02872]
  105756052: 60S ribosomal protein L13a-like [K02872]
  RPL13 (101358836): 60S ribosomal protein L13 [K02873]
  MRPL14 (101342338): large subunit ribosomal protein L14 [K02874]
  RPL14 (101351373): 60S ribosomal protein L14 [K02875]
  MRPL15 (101349107): large subunit ribosomal protein L15 [K02876]
  RPL15 (101359198): 60S ribosomal protein L15 [K02877]
  MRPL16 (101354234): large subunit ribosomal protein L16 [K02878]
  MRPL17 (101345674): large subunit ribosomal protein L17 [K02879]
  RPL17 (101346548): 60S ribosomal protein L17 [K02880]
  MRPL18 (101344256): large subunit ribosomal protein L18 [K02881]
  RPL18A (101344980): 60S ribosomal protein L18a isoform X1 [K02882]
  RPL18 (101359823): 60S ribosomal protein L18 [K02883]
  MRPL19 (101341283): large subunit ribosomal protein L19 [K02884]
  RPL19 (101351767): 60S ribosomal protein L19 [K02885]
  MRPL2 (101357724): large subunit ribosomal protein L2 [K02886]
  MRPL20 (101340850): large subunit ribosomal protein L20 [K02887]
  MRPL21 (101360259): large subunit ribosomal protein L21 [K02888]
  RPL21 (101346603): 60S ribosomal protein L21 [K02889]
  MRPL22 (101342724): large subunit ribosomal protein L22 [K02890]
  RPL22 (101351624): 60S ribosomal protein L22 isoform X2 [K02891]
  RPL22L1 (101355987): 60S ribosomal protein L22-like 1 [K02891]
  MRPL23 (101357178): large subunit ribosomal protein L23 [K02892]
  RPL23A (101357242): 60S ribosomal protein L23a isoform X1 [K02893]
  RPL23 (101350060): 60S ribosomal protein L23 [K02894]
  111821626: LOW QUALITY PROTEIN: 60S ribosomal protein L23-like [K02894]
  MRPL24 (101361142): large subunit ribosomal protein L24 [K02895]
  RSL24D1 (101345026): probable ribosome biogenesis protein RLP24 [K02896]
  RPL24 (101351592): 60S ribosomal protein L24 [K02896]
  RPL26 (101345791): 60S ribosomal protein L26 [K02898]
  RPL26L1 (101352433): 60S ribosomal protein L26-like 1 [K02898]
  MRPL27 (101354005): large subunit ribosomal protein L27 [K02899]
  RPL27A (101344342): 60S ribosomal protein L27a [K02900]
  RPL27 (101357529): 60S ribosomal protein L27 [K02901]
  MRPL28 (101360833): large subunit ribosomal protein L28 [K02902]
  RPL28 (101358509): 60S ribosomal protein L28 [K02903]
  RPL29 (101350352): 60S ribosomal protein L29 [K02905]
  MRPL3 (101347435): large subunit ribosomal protein L3 [K02906]
  MRPL30 (101346353): large subunit ribosomal protein L30 [K02907]
  RPL30 (101357184): 60S ribosomal protein L30 [K02908]
  105756128: 60S ribosomal protein L30-like [K02908]
  111821564: 60S ribosomal protein L30-like [K02908]
  101361222: 60S ribosomal protein L31 [K02910]
  RPL31 (111820707): LOW QUALITY PROTEIN: 60S ribosomal protein L31 [K02910]
  MRPL32 (101355801): large subunit ribosomal protein L32 [K02911]
  RPL32 (101358702): 60S ribosomal protein L32 [K02912]
  MRPL33 (101343870): large subunit ribosomal protein L33 [K02913]
  MRPL34 (101348379): large subunit ribosomal protein L34 [K02914]
  RPL34 (101345898): 60S ribosomal protein L34 [K02915]
  MRPL35 (101360624): large subunit ribosomal protein L35 [K02916]
  RPL35A (101359180): 60S ribosomal protein L35a [K02917]
  RPL35 (101361769): 60S ribosomal protein L35 [K02918]
  MRPL36 (101348775): large subunit ribosomal protein L36 [K02919]
  RPL36 (101355269): 60S ribosomal protein L36 [K02920]
  RPL37A (101341228): 60S ribosomal protein L37a [K02921]
  101347255: 60S ribosomal protein L37a-like [K02921]
  101349853: 60S ribosomal protein L37a-like [K02921]
  111820849: LOW QUALITY PROTEIN: 60S ribosomal protein L37a-like [K02921]
  101347038: 60S ribosomal protein L37 [K02922]
  RPL37 (101351718): 60S ribosomal protein L37 [K02922]
  RPL39 (101352207): 60S ribosomal protein L39 [K02924]
  105756828: 60S ribosomal protein L39 [K02924]
  RPL3 (101344370): 60S ribosomal protein L3 [K02925]
  RPL3L (101356108): 60S ribosomal protein L3-like [K02925]
  MRPL4 (101358672): large subunit ribosomal protein L4 [K02926]
  UBA52 (101361963): ubiquitin-60S ribosomal protein L40 [K02927]
  UBC (111822114): polyubiquitin-C [K02927]
  RPL36AL (101344833): 60S ribosomal protein L36a-like [K02929]
  RPL36A (101356632): 60S ribosomal protein L36a [K02929]
  101361959: 60S ribosomal protein L36a-like [K02929]
  RPL4 (101343859): 60S ribosomal protein L4 [K02930]
  RPL5 (101343703): 60S ribosomal protein L5 isoform X1 [K02932]
  RPL6 (101348359): 60S ribosomal protein L6 [K02934]
  MRPL12 (101343079): large subunit ribosomal protein L7/L12 [K02935]
  RPL7A (101346538): 60S ribosomal protein L7a [K02936]
  101342679: LOW QUALITY PROTEIN: 60S ribosomal protein L7-like [K02937]
  RPL7 (101361075): LOW QUALITY PROTEIN: 60S ribosomal protein L7 [K02937]
  RPL8 (101341949): 60S ribosomal protein L8 [K02938]
  MRPL9 (105756927): large subunit ribosomal protein L9 [K02939]
  RPL9 (101356824): 60S ribosomal protein L9 [K02940]
  RPLP0 (101359982): 60S acidic ribosomal protein P0 [K02941]
  RPLP1 (101348422): 60S acidic ribosomal protein P1 [K02942]
  105756220: 60S acidic ribosomal protein P1-like [K02942]
  RPLP2 (101344923): 60S acidic ribosomal protein P2 isoform X1 [K02943]
  MRPS10 (101357725): small subunit ribosomal protein S10 [K02946]
  RPS10 (101356279): 40S ribosomal protein S10 [K02947]
  MRPS11 (101347314): small subunit ribosomal protein S11 [K02948]
  RPS11 (101350577): 40S ribosomal protein S11 [K02949]
  MRPS12 (101358440): small subunit ribosomal protein S12 [K02950]
  RPS12 (101350612): 40S ribosomal protein S12 [K02951]
  101357811: 40S ribosomal protein S12-like [K02951]
  RPS13 (101358194): 40S ribosomal protein S13 [K02953]
  MRPS14 (101346208): small subunit ribosomal protein S14 [K02954]
  RPS14 (101358429): 40S ribosomal protein S14 [K02955]
  MRPS15 (101341143): small subunit ribosomal protein S15 [K02956]
  RPS15A (101344110): 40S ribosomal protein S15a [K02957]
  RPS15 (101353490): 40S ribosomal protein S15 [K02958]
  MRPS16 (101355032): small subunit ribosomal protein S16 [K02959]
  101356092: LOW QUALITY PROTEIN: 40S ribosomal protein S16 [K02960]
  RPS16 (111822755): 40S ribosomal protein S16 [K02960]
  MRPS17 (101348877): small subunit ribosomal protein S17 [K02961]
  101345117: 40S ribosomal protein S17-like [K02962]
  101358421: 40S ribosomal protein S17-like [K02962]
  RPS17 (101358902): 40S ribosomal protein S17 [K02962]
  RPS18 (101350865): 40S ribosomal protein S18 isoform X2 [K02964]
  RPS19 (101344583): 40S ribosomal protein S19 [K02966]
  MRPS2 (101352164): small subunit ribosomal protein S2 [K02967]
  101347987: 40S ribosomal protein S20-like [K02969]
  RPS20 (101352773): 40S ribosomal protein S20 [K02969]
  MRPS21 (101353461): small subunit ribosomal protein S21 [K02970]
  RPS21 (101346188): 40S ribosomal protein S21 [K02971]
  RPS23 (101357547): 40S ribosomal protein S23 [K02973]
  RPS24 (101340319): 40S ribosomal protein S24 isoform X3 [K02974]
  RPS25 (101347202): 40S ribosomal protein S25 [K02975]
  101344060: LOW QUALITY PROTEIN: 40S ribosomal protein S26-like [K02976]
  RPS26 (101358408): 40S ribosomal protein S26 [K02976]
  RPS27A (101361983): ubiquitin-40S ribosomal protein S27a [K02977]
  RPS27 (101343549): 40S ribosomal protein S27 [K02978]
  101353712: 40S ribosomal protein S27-like [K02978]
  RPS27L (101355686): 40S ribosomal protein S27-like [K02978]
  RPS28 (101348436): 40S ribosomal protein S28 [K02979]
  RPS29 (101343406): 40S ribosomal protein S29 [K02980]
  RPS2 (101356860): 40S ribosomal protein S2 [K02981]
  FAU (101342696): ubiquitin-like protein fubi and ribosomal protein S30 [K02983]
  101342995: 40S ribosomal protein S3a-like [K02984]
  101345608: 40S ribosomal protein S3a-like [K02984]
  RPS3A (101347346): 40S ribosomal protein S3a [K02984]
  111819056: LOW QUALITY PROTEIN: 40S ribosomal protein S3a-like [K02984]
  RPS3 (101360596): 40S ribosomal protein S3 [K02985]
  RPS4X (101342853): 40S ribosomal protein S4, X isoform [K02987]
  MRPS5 (101347806): small subunit ribosomal protein S5 [K02988]
  RPS5 (101355904): 40S ribosomal protein S5 [K02989]
  MRPS6 (101340930): small subunit ribosomal protein S6 [K02990]
  RPS6 (101348417): 40S ribosomal protein S6 [K02991]
  MRPS7 (101359800): small subunit ribosomal protein S7 [K02992]
  RPS7 (101355509): 40S ribosomal protein S7 [K02993]
  RPS8 (101356190): 40S ribosomal protein S8 [K02995]
  MRPS9 (101342546): small subunit ribosomal protein S9 [K02996]
  RPS9 (101353070): 40S ribosomal protein S9 [K02997]
  RPSA (101342676): 40S ribosomal protein SA [K02998]
  105756215: LOW QUALITY PROTEIN: 40S ribosomal protein SA-like [K02998]
  RACK1 (101354790): receptor of activated protein C kinase 1 [K14753]
  MRPL58 (101360311): peptidyl-tRNA hydrolase ICT1 (large subunit ribosomal protein L58) [K15033; EC 3.1.1.29]
  MRPS18B (101360907): small subunit ribosomal protein S18b, mitochondrial [K16174]
  AURKAIP1 (101353429): aurora kinase A-interacting protein (small subunit ribosomal protein S38) [K16830]
  MRPS22 (101342515): small subunit ribosomal protein S22 [K17401]
  MRPS23 (101342757): small subunit ribosomal protein S23 [K17402]
  MRPS24 (105755988): small subunit ribosomal protein S24 [K17403]
  MRPS25 (101361133): small subunit ribosomal protein S25 [K17404]
  MRPS26 (101343533): small subunit ribosomal protein S26 [K17405]
  MRPS27 (101342157): small subunit ribosomal protein S27 [K17406]
  MRPS28 (101344813): small subunit ribosomal protein S28 [K17407]
  DAP3 (101348135): small subunit ribosomal protein S29 [K17408]
  MRPS30 (101345983): small subunit ribosomal protein S30 [K17409]
  MRPS31 (101359234): small subunit ribosomal protein S31 [K17410]
  MRPS33 (101345560): small subunit ribosomal protein S33 [K17411]
  MRPS34 (101354416): small subunit ribosomal protein S34 [K17412]
  MRPS35 (101350483): small subunit ribosomal protein S35 [K17413]
  KGD4 (101346988): small subunit ribosomal protein S36 [K17414]
  MRPL37 (101351402): large subunit ribosomal protein L37 [K17418]
  MRPL38 (101356033): large subunit ribosomal protein L38 [K17419]
  MRPL39 (101358380): large subunit ribosomal protein L39 [K17420]
  MRPL41 (101345012): large subunit ribosomal protein L41 [K17422]
  MRPL42 (101348963): large subunit ribosomal protein L42 [K17423]
  MRPL43 (101344087): large subunit ribosomal protein L43 [K17424]
  MRPL44 (101358398): large subunit ribosomal protein L44 [K17425; EC 3.1.26.-]
  MRPL46 (101347057): large subunit ribosomal protein L46 [K17427]
  MRPL47 (101347441): large subunit ribosomal protein L47 [K17428]
  MRPL48 (101352642): large subunit ribosomal protein L48 [K17429]
  MRPL49 (101342435): large subunit ribosomal protein L49 [K17430]
  MRPL50 (101356952): large subunit ribosomal protein L50 [K17431]
  MRPL51 (101350604): large subunit ribosomal protein L51 [K17432]
  MRPL52 (101349345): large subunit ribosomal protein L52 [K17433]
  MRPL53 (101351815): large subunit ribosomal protein L53 [K17434]
  MRPL54 (101342333): large subunit ribosomal protein L54 [K17435]
  MRPL55 (101345913): large subunit ribosomal protein L55 [K17436]
  PTCD3 (101343992): pentatricopeptide repeat domain-containing protein 3 (small subunit ribosomal protein S39) [K17659]
